A KEGG organism pathway
Organism: Aggregatibacter sp. oral taxon 513 (Prokaryotes > Bacteria > other Gammaproteobacteria > Aggregatibacter)
Derived from the reference map by orthology, which does not show that the pathway is active here.

Genes
- J5A60_02475: D-alanine--D-alanine ligase [K01921; EC 6.3.2.4]
- alr (J5A60_05235): alanine racemase [K01775; EC 5.1.1.1]
- murF (J5A60_02445): UDP-N-acetylmuramoyl-tripeptide--D-alanyl-D-alanine ligase [K01929; EC 6.3.2.10]
- mraY (J5A60_02450): phospho-N-acetylmuramoyl-pentapeptide-transferase [K01000; EC 2.7.8.13]
- murG (J5A60_02465): undecaprenyldiphospho-muramoylpentapeptide beta-N-acetylglucosaminyltransferase [K02563; EC 2.4.1.227]

Name of this pathway: Vancomycin resistance - Aggregatibacter sp. oral taxon 513
KEGG pathway agj01502
Class: Human Diseases > Drug resistance: antimicrobial

Vancomycin (VCM) is a glycopeptide antibiotic agent that inhibits the synthesis of peptidolgycan in the production of bacterial cell walls. It is active in most Gram-positive bacteria and acts by binding to the D-Ala-D-Ala C-terminus of pentapeptide, thus blocking the addition of subunits to the peptidoglycan backbone. The resistance to VCM was first described among enterococci in the late 1980s in Europe. Subsequently, vancomycin-resistant enteococci (VRE) have been observed in many countries. The genes encoding resistance are carried on plasmids that can tranfer themselves from cell to cell and on tranponsons that can jump from plamids to the chromosome. Up to now, at least six resistance operon types are characterized, namely VanA, VanB, VanC, VanD, VanE and VanG. The VanA and VanB operons are detected on plasmids or in the chromosome, whereas the rest are found in the chromosome. In addition, Streptomyces, which is non-pathogenic, non-glycopeptide-producing actinomycete, also shows high-level resistance to VCM. In Streptomyces, novel genes (vanK and vanJ) are characterized with no counterparts found in the resistance clusters of pathogenic bacteria. The expression of vancomycin resistance pathway is induced by the VanS-VanR two component system, and D-Ala-D-Lac or D-Ala-D-Ser dipsipeptides are formed in place of D-Ala-D-Ala dipeptide. Thus, VCM cannot bind to pentadepsipeptide[D-Lac] or pentadepsipeptide[D-Ser]. The D-Ala-D-Lac variation shows high levels of resistance to VCM, especially in VanA type, wheras the D-Ala-D-Ser variation shows low levels of resistance. The modified pepidoglycan can interact with cross-linking enzymes (PBPs), thus cell wall is successfully formed.
